Organism: Clostridium pasteurianum DSM 525 = ATCC 6013. Proteins placed by automatic annotation (unreviewed entries).

Sub-pathway: dimethylallyl diphosphate from (2E)-4-hydroxy-3-methylbutenyl diphosphate
Step 1 of 1: 4-hydroxy-3-methylbut-2-enyl diphosphate reductase (EC 1.17.7.4). Genes: ispH (CLPA_c19470, A0A0H3J4T2)
  dimethylallyl diphosphate + 2 oxidized [2Fe-2S]-[ferredoxin] + H2O = (2E)-4-hydroxy-3-methylbut-2-enyl diphosphate + 2 reduced [2Fe-2S]-[ferredoxin] + 2 H(+) [RHEA:24825]
  isopentenyl diphosphate + 2 oxidized [2Fe-2S]-[ferredoxin] + H2O = (2E)-4-hydroxy-3-methylbut-2-enyl diphosphate + 2 reduced [2Fe-2S]-[ferredoxin] + 2 H(+) [RHEA:24488]

Pathway: dimethylallyl diphosphate biosynthesis (isoprenoid biosynthesis) in Clostridium pasteurianum DSM 525 = ATCC 6013.
